# Nucleotide metabolism > purines > ribonucleotide (RN) anabolism > glycinamide RN synthetase (GARS)

Organism: Magnolia biondii
Source: MapMan bin assignment (PLAZA 5.0)

Genes assigned to this bin (1):
- MBI06_g06706_MAGBIO

Identifier: 6.1.1.2
Parent bin: Nucleotide metabolism > purines > ribonucleotide (RN) anabolism
